MapMan bin: lipid metabolism
Species: Eucalyptus grandis
Database: MapMan bin assignment (MapMan 3, Phytozome 201)
Identifier: 11.1002
Parent bin: lipid metabolism

Genes assigned to this bin (1):
- fa 16:0
